Galactose metabolism - Alicyclobacillus dauci
KEGG pathway adau00052
Organism: Alicyclobacillus dauci (Prokaryotes > Bacteria > Bacilli > Alicyclobacillus)
Derived from the reference map by orthology, which does not show that the pathway is active here.
Class: Metabolism > Carbohydrate metabolism

[UDP-Gal biosynthesis, Gal => UDP-Gal (module M00554, complete in this genome)]
Step 1: alpha-D-Galactose => alpha-D-Galactose 1-phosphate. ATP + alpha-D-Galactose <=> ADP + alpha-D-Galactose 1-phosphate (R01092, EC 2.7.1.6). Catalysed by galactokinase: NZD86_17000.
Step 2: alpha-D-Galactose 1-phosphate <=> UDP-alpha-D-galactose. UDP-glucose + alpha-D-Galactose 1-phosphate <=> D-Glucose 1-phosphate + UDP-alpha-D-galactose (R00955, EC 2.7.7.12). Catalysed by UDPglucose--hexose-1-phosphate uridylyltransferase: galT (NZD86_17005).

[Further reactions]
- UDP-alpha-D-galactose <=> UDP-glucose. UDP-glucose <=> UDP-alpha-D-galactose (R00291, EC 5.1.3.2). Catalysed by UDP-glucose 4-epimerase: NZD86_03000, galE (NZD86_16995), NZD86_20175.
- D-Galactonate => 2-Dehydro-3-deoxy-D-galactonate. D-Galactonate <=> 2-Dehydro-3-deoxy-D-galactonate + H2O (R03033, EC 4.2.1.6). Catalysed by galactonate dehydratase: dgoD (NZD86_05965).
- D-Tagatose 6-phosphate <=> D-Tagatose 1,6-bisphosphate. D-Tagatose 6-phosphate + ATP <=> D-Tagatose 1,6-bisphosphate + ADP (R03236, EC 2.7.1.11). Catalysed by 6-phosphofructokinase 1: pfkA (NZD86_07950).
- D-Tagatose 1,6-bisphosphate <=> Glycerone phosphate + D-Glyceraldehyde 3-phosphate (R01069, EC 4.1.2.40). Catalysed by tagatose 1,6-diphosphate aldolase GatY/KbaY: NZD86_05655, NZD86_12795.
- D-Tagatose 6-phosphate <=> D-Tagatose 1,6-bisphosphate. CTP + D-Tagatose 6-phosphate <=> CDP + D-Tagatose 1,6-bisphosphate (R03237, EC 2.7.1.11). Catalysed by 6-phosphofructokinase 1: pfkA.
- D-Tagatose 6-phosphate <=> D-Tagatose 1,6-bisphosphate. UTP + D-Tagatose 6-phosphate <=> UDP + D-Tagatose 1,6-bisphosphate (R03238, EC 2.7.1.11). Catalysed by 6-phosphofructokinase 1: pfkA.
- D-Tagatose 6-phosphate <=> D-Tagatose 1,6-bisphosphate. ITP + D-Tagatose 6-phosphate <=> IDP + D-Tagatose 1,6-bisphosphate (R03239, EC 2.7.1.11). Catalysed by 6-phosphofructokinase 1: pfkA.
- alpha-D-Glucose <=> alpha-D-Glucose 6-phosphate. ATP + alpha-D-Glucose <=> ADP + alpha-D-Glucose 6-phosphate (R01786, EC 2.7.1.2). Catalysed by glucokinase: NZD86_01610, NZD86_06670, NZD86_10600.
- alpha-D-Galactosyl-(1->3)-1D-myo-inositol <=> D-Galactose + myo-Inositol. alpha-D-Galactosyl-(1->3)-1D-myo-inositol + H2O <=> myo-Inositol + D-Galactose (R01194, EC 3.2.1.22). Catalysed by alpha-galactosidase: NZD86_18860, NZD86_23160.
- Raffinose => Sucrose. Raffinose + H2O <=> D-Galactose + Sucrose (R01103, EC 3.2.1.22). Catalysed by alpha-galactosidase: NZD86_18860, NZD86_23160.
- Melibiose => D-Galactose + D-Glucose. Melibiose + H2O <=> D-Galactose + D-Glucose (R01101, EC 3.2.1.22). Catalysed by alpha-galactosidase: NZD86_18860, NZD86_23160.
- Stachyose => D-Galactose + Raffinose. Stachyose + H2O <=> Raffinose + D-Galactose (R03634, EC 3.2.1.22). Catalysed by alpha-galactosidase: NZD86_18860, NZD86_23160.
- D-Gal alpha 1->6D-Gal alpha 1->6D-Glucose => Melibiose + D-Galactose. D-Gal alpha 1->6D-Gal alpha 1->6D-Glucose + H2O <=> D-Galactose + Melibiose (R05549, EC 3.2.1.22). Catalysed by alpha-galactosidase: NZD86_18860, NZD86_23160.
- D-Glucose 1-phosphate <=> UDP-glucose. UTP + D-Glucose 1-phosphate <=> Diphosphate + UDP-glucose (R00289, EC 2.7.7.9). Catalysed by UTP--glucose-1-phosphate uridylyltransferase: galU (NZD86_08305).
- D-Glucose 1-phosphate <=> alpha-D-Glucose 6-phosphate (R00959, EC 5.4.2.2). Catalysed by phosphoglucomutase: NZD86_03930.
- 3-beta-D-Galactosyl-sn-glycerol <=> Glycerol + D-Galactose. 3-beta-D-Galactosyl-sn-glycerol + H2O <=> D-Galactose + Glycerol (R01104, EC 3.2.1.22). Catalysed by alpha-galactosidase: NZD86_18860, NZD86_23160.
- Epimelibiose <=> D-Mannose + D-Galactose. Epimelibiose + H2O <=> D-Mannose + D-Galactose (R01329, EC 3.2.1.22). Catalysed by alpha-galactosidase: NZD86_18860, NZD86_23160.
- Melibiitol <=> D-Sorbitol + D-Galactose. Melibiitol + H2O <=> D-Sorbitol + D-Galactose (R02926, EC 3.2.1.22). Catalysed by alpha-galactosidase: NZD86_18860, NZD86_23160.

[Compounds on the reference map, across all species]
UDP-glucose; D-Glucose; UDP-alpha-D-galactose; D-Fructose 6-phosphate; Sucrose; D-Fructose; D-Glucose 1-phosphate; Glycerone phosphate; Glycerol; D-Glyceraldehyde 3-phosphate; D-Galactose; myo-Inositol; D-Mannose; Lactose; alpha-D-Glucose; alpha-D-Galactose 1-phosphate; Raffinose; D-Glyceraldehyde; alpha-D-Glucose 6-phosphate; D-Sorbitol; D-Tagatose; D-Galactonate; alpha-D-Galactose; D-Tagatose 6-phosphate; D-Galactose 6-phosphate; N-Acetyl-D-galactosamine; 2-Dehydro-3-deoxy-D-galactonate; alpha-D-Galactosyl-(1->3)-1D-myo-inositol; 2-Dehydro-3-deoxy-6-phospho-D-galactonate; Stachyose; Galactitol; D-Galactosamine; D-Galactono-1,5-lactone; D-Galactono-1,4-lactone; UDP-alpha-D-galactofuranose; D-Tagatose 1,6-bisphosphate; Lactose 6'-phosphate; Melibiitol; Epimelibiose; 3-beta-D-Galactosyl-sn-glycerol; Melibiose; D-Gal alpha 1->6D-Gal alpha 1->6D-Glucose; Galactan; Galactitol 1-phosphate; N-Acetyl-D-galactosamine 6-phosphate; D-Galactosamine 6-phosphate

[Modules complete in this genome]
- UDP-Gal biosynthesis, Gal => UDP-Gal (M00554)

[Related pathways]
- Glycolysis / Gluconeogenesis; Pentose phosphate pathway; Pentose and glucuronate interconversions; Fructose and mannose metabolism; Amino sugar and nucleotide sugar metabolism
